One subsystem of EMBL GEMs Tropicimonas sediminicola DSM 29339, a genome-scale metabolic model of Tropicimonas sediminicola DSM 29339: 20 reactions and 22 genes.
The model file names no subsystems; reactions are grouped by the subsystem or pathway that their identifiers have in BiGG, VMH, KEGG or MetaCyc, so a group may be only a fragment of its pathway.

1. Adenylosuccinate synthase, EC 6.3.4.4
   L-Aspartate + GTP + IMP -> N6-(1,2-Dicarboxyethyl)-AMP + GDP + 2 H+ + Phosphate  (cytosol)
   Genes: WP_089230975.1

2. Adenylsuccinate lyase, EC 4.3.2.2
   N6-(1,2-Dicarboxyethyl)-AMP <-> AMP + Fumarate  (cytosol)
   Genes: WP_089232569.1

3. Adenylosuccinate lyase, EC 4.3.2.2
   (S)-2-[5-Amino-1-(5-phospho-D-ribosyl)imidazole-4-carboxamido]succinate <-> 5-Amino-1-(5-Phospho-D-ribosyl)imidazole-4-carboxamide + Fumarate  (cytosol)
   Genes: WP_089232569.1

4. Phosphoribosylaminoimidazolecarboxamide formyltransferase, EC 2.1.2.3
   10-Formyltetrahydrofolate + 5-Amino-1-(5-Phospho-D-ribosyl)imidazole-4-carboxamide <-> 5-Formamido-1-(5-phospho-D-ribosyl)imidazole-4-carboxamide + 5,6,7,8-Tetrahydrofolate  (cytosol)
   Genes: WP_089233499.1

5. IMP cyclohydrolase, EC 3.5.4.10
   H2O + IMP <-> 5-Formamido-1-(5-phospho-D-ribosyl)imidazole-4-carboxamide  (cytosol)
   Genes: WP_089233499.1

6. Phosphoribosylglycinamide formyltransferase, EC 2.1.2.2
   10-Formyltetrahydrofolate + N1-(5-Phospho-D-ribosyl)glycinamide <-> N2-Formyl-N1-(5-phospho-D-ribosyl)glycinamide + H+ + 5,6,7,8-Tetrahydrofolate  (cytosol)
   Genes: WP_089234094.1

7. Phosphoribosylformylglycinamidine synthase, EC 6.3.5.3
   ATP + N2-Formyl-N1-(5-phospho-D-ribosyl)glycinamide + L-Glutamine + H2O -> ADP + 2-(Formamido)-N1-(5-phospho-D-ribosyl)acetamidine + L-Glutamate + H+ + Phosphate  (cytosol)
   Genes: WP_089232845.1

8. Phosphoribosylaminoimidazole synthase, EC 6.3.3.1
   ATP + 2-(Formamido)-N1-(5-phospho-D-ribosyl)acetamidine -> ADP + 5-amino-1-(5-phospho-D-ribosyl)imidazole + 2 H+ + Phosphate  (cytosol)
   Genes: WP_089234218.1

9. Aspartate carbamoyltransferase, EC 2.1.3.2
   L-Aspartate + Carbamoyl phosphate -> N-Carbamoyl-L-aspartate + H+ + Phosphate  (cytosol)
   Genes: WP_089230590.1

10. Dihydroorotase, EC 3.5.2.3
   (S)-Dihydroorotate + H2O <-> N-Carbamoyl-L-aspartate + H+  (cytosol)
   Genes: WP_089230587.1 or WP_089231620.1 or WP_089232826.1

11. CTP synthase (glutamine), EC 6.3.4.2
   ATP + L-Glutamine + H2O + UTP -> ADP + CTP + L-Glutamate + 2 H+ + Phosphate  (cytosol)
   Genes: WP_089230972.1

12. Dihydoorotic acid dehydrogenase  irreversible, EC 1.3.99.11
   (S)-Dihydroorotate + O2 -> Hydrogen peroxide + Orotate  (cytosol)

13. Orotate phosphoribosyltransferase, EC 2.4.2.10
   Orotidine 5'-phosphate + Diphosphate <-> Orotate + 5-Phospho-alpha-D-ribose 1-diphosphate  (cytosol)
   Genes: WP_089231311.1

14. Glutamine phosphoribosyldiphosphate amidotransferase, EC 2.4.2.14
   L-Glutamine + H2O + 5-Phospho-alpha-D-ribose 1-diphosphate -> L-Glutamate + Diphosphate + 5-Phospho-beta-D-ribosylamine  (cytosol)
   Genes: WP_089233025.1 or WP_089234175.1

15. Phosphoribosylglycinamide synthase, EC 6.3.4.13
   ATP + Glycine + 5-Phospho-beta-D-ribosylamine <-> ADP + N1-(5-Phospho-D-ribosyl)glycinamide + H+ + Phosphate  (cytosol)
   Genes: WP_089232614.1 or WP_089234218.1

16. IMP dehydrogenase, EC 1.1.1.205
   H2O + IMP + Nicotinamide adenine dinucleotide -> H+ + Nicotinamide adenine dinucleotide - reduced + Xanthosine 5'-phosphate  (cytosol)
   Genes: WP_089232011.1 or WP_089235376.1

17. GMP synthase, EC 6.3.5.2
   ATP + Ammonium + Xanthosine 5'-phosphate -> AMP + GMP + 2 H+ + Diphosphate  (cytosol)
   Genes: WP_089230954.1 or WP_089232454.1

18. GMP synthase, EC 6.3.5.2
   ATP + L-Glutamine + H2O + Xanthosine 5'-phosphate -> AMP + L-Glutamate + GMP + 2 H+ + Diphosphate  (cytosol)
   Genes: WP_089230954.1 or WP_089231732.1 or WP_089232454.1

19. Orotidine-5'-phosphate decarboxylase, EC 4.1.1.23
   H+ + Orotidine 5'-phosphate -> CO2 + UMP  (cytosol)
   Genes: WP_089233956.1

20. Phosphoribosylaminoimidazolesuccinocarboxamide synthase, EC 6.3.2.6
   5-amino-1-(5-phospho-D-ribosyl)imidazole-4-carboxylate + L-Aspartate + ATP -> (S)-2-[5-Amino-1-(5-phospho-D-ribosyl)imidazole-4-carboxamido]succinate + ADP + H+ + Phosphate  (cytosol)
   Genes: WP_089234082.1

Subsystem: Purine and Pyrimidine Biosynthesis